# Phenazine biosynthesis - Achromobacter xylosoxidans A8
KEGG pathway axy00405
Organism: Achromobacter xylosoxidans A8 (Prokaryotes > Bacteria > Betaproteobacteria > Achromobacter)
Genes are placed on KEGG's reference pathway by orthology. The organism may not use every step.
Class: Metabolism > Biosynthesis of other secondary metabolites

Reactions
- (5S,6S)-6-Amino-5-hydroxycyclohexa-1,3-diene-1-carboxylate <=> (1R,6S)-6-Amino-5-oxocyclohex-2-ene-1-carboxylate (R09707, EC 5.3.3.17). Catalysed by trans-2,3-dihydro-3-hydroxyanthranilate isomerase: AXYL_02297.
- Chorismate => Anthranilate. Chorismate + L-Glutamine <=> Anthranilate + Pyruvate + L-Glutamate (R00986, EC 4.1.3.27). Catalysed by anthranilate synthase component I: trpE (AXYL_00340); anthranilate synthase component II: trpG (AXYL_00339).
